Pantothenate/CoA biosynthesis in Methylobacterium nodulans ORS 2060

Genome GCF_000022085.1 (Alphaproteobacteria); 9 of 13 orthologous groups present.

- PanB, Ketopantoate hydroxymethyltransferase (COG0413; EC 2.1.2.11): MNOD_RS21275 (WP_015931022.1, 297 aa), MNOD_RS39750 (WP_012631254.1, 303 aa)
  (6R)-5,10-methylene-5,6,7,8-tetrahydrofolate + 3-methyl-2-oxobutanoate + H2O = 2-dehydropantoate + (6S)-5,6,7,8-tetrahydrofolate
- PanE, Ketopantoate reductase (COG1893; EC 1.1.1.169): MNOD_RS00245 (WP_012634340.1, 335 aa), MNOD_RS06965 (WP_015928138.1, 329 aa), MNOD_RS15830 (WP_015929932.1, 349 aa), MNOD_RS31565 (WP_015933017.1, 312 aa)
  (R)-pantoate + NADP(+) = 2-dehydropantoate + NADPH + H(+)
- PanD, Aspartate 1-decarboxylase (COG0853; EC 4.1.1.11): MNOD_RS43990 (WP_015932083.1, 152 aa)
  L-aspartate + H(+) = beta-alanine + CO2
- GadA, Aspartate 1-decarboxylase (COG0076; EC 4.1.1.11): MNOD_RS05975 (WP_015927935.1, 486 aa)
  L-aspartate + H(+) = beta-alanine + CO2
- PanC, Pantothenate synthetase (pantoate--beta-alanine ligase, AMP-forming) (COG0414; EC 6.3.2.1): MNOD_RS04880 (WP_015927720.1, 290 aa)
  (R)-pantoate + beta-alanine + ATP = (R)-pantothenate + AMP + diphosphate + H(+)
- CoaA, Pantothenate kinase (COG1072; EC 2.7.1.33): MNOD_RS35610 (WP_043752965.1, 330 aa)
  (R)-pantothenate + ATP = (R)-4'-phosphopantothenate + ADP + H(+)
- CoaBC, Phosphopantothenoylcysteine synthetase (COG0452; EC 4.1.1.36;EC 6.3.2.5): MNOD_RS33330 (WP_015933362.1, 406 aa)
  N-[(R)-4-phosphopantothenoyl]-L-cysteine + H(+) = (R)-4'-phosphopantetheine + CO2; (R)-4'-phosphopantothenate + L-cysteine + CTP = N-[(R)-4-phosphopantothenoyl]-L-cysteine + CMP + diphosphate + H(+)
- CoaD, Phosphopantetheine adenylyltransferase (COG0669; EC 2.7.7.3): MNOD_RS24530 (WP_015931657.1, 166 aa)
  (R)-4'-phosphopantetheine + ATP + H(+) = 3'-dephospho-CoA + diphosphate
- CoaE, Dephospho-CoA kinase (COG0237; EC 2.7.1.24): MNOD_RS06170 (WP_015927973.1, 207 aa)
  3'-dephospho-CoA + ATP = ADP + CoA + H(+)
Not found in this genome: aPPS (COG1701), PanK (COG5146), PoK (COG1829), CAB4 (COG1019)
